Cellular respiration > tricarboxylic acid cycle > 2-oxoglutarate dehydrogenase complex > component E1
Triticum turgidum, MapMan bin assignment (PLAZA 5.0)

Identifier: 2.3.4.1
Parent bin: Cellular respiration > tricarboxylic acid cycle > 2-oxoglutarate dehydrogenase complex

Genes assigned to this bin (4):
TRITD2Av1G170030, TRITD2Av1G018820, TRITD2Bv1G024910, TRITD2Bv1G141380
